Organism: Chloropsis cyanopogon. Proteins placed by automatic annotation (unreviewed entries).

Sub-pathway: betaine aldehyde from choline (cytochrome c reductase route)
Step 1 of 1: choline dehydrogenase (EC 1.1.99.1). Genes: Chdh (CHLCYA_R11610, A0A852B485)
  choline + A = betaine aldehyde + AH2 [RHEA:17433]

Pathway: betaine biosynthesis via choline pathway (amine and polyamine biosynthesis) in Chloropsis cyanopogon.
